Pathway: Glycerolipid metabolism - Neisseria canis
KEGG pathway nci00561
Organism: Neisseria canis (Prokaryotes > Bacteria > Betaproteobacteria > Neisseria)
Derived from the reference map by orthology, which does not show that the pathway is active here.
Class: Metabolism > Lipid metabolism

Reactions:
  1-Acyl-sn-glycerol 3-phosphate => Phosphatidate. Phosphatidate + CoA <=> 1-Acyl-sn-glycerol 3-phosphate + Acyl-CoA (R02241, EC 2.3.1.51). Catalysed by 1-acyl-sn-glycerol-3-phosphate acyltransferase: plsC_1 (NCTC10296_00320), plsC_2 (NCTC10296_01033), plsC_3 (NCTC10296_02335).
  Acyl phosphate + sn-Glycerol 3-phosphate => 1-Acyl-sn-glycerol 3-phosphate. Acyl phosphate + sn-Glycerol 3-phosphate <=> 1-Acyl-sn-glycerol 3-phosphate + Orthophosphate (R12241, EC 2.3.1.275). Catalysed by acyl phosphate:glycerol-3-phosphate acyltransferase: plsY (NCTC10296_01927).
  1,2-Diacyl-sn-glycerol => Phosphatidate. ATP + 1,2-Diacyl-sn-glycerol <=> ADP + Phosphatidate (R02240, EC 2.7.1.107). Catalysed by diacylglycerol kinase (ATP): dgkA (NCTC10296_01515).
  D-Glyceraldehyde <=> D-Glycerate. D-Glyceraldehyde + NAD+ + H2O <=> D-Glycerate + NADH + H+ (R01752, EC 1.2.1.3). Catalysed by aldehyde dehydrogenase (NAD+): aldA_1 (NCTC10296_00768), aldA_3 (NCTC10296_01394).
  D-Glycerate => 2-Phospho-D-glycerate. D-Glycerate + ATP <=> 2-Phospho-D-glycerate + ADP (R08572, EC 2.7.1.165). Catalysed by glycerate 2-kinase: glxK (NCTC10296_02025).
  Acyl-[acyl-carrier protein] => Acyl phosphate. Acyl-[acyl-carrier protein] + Orthophosphate <=> Acyl phosphate + Acyl-carrier protein (R12240, EC 2.3.1.274). Catalysed by phosphate acyltransferase: plsX (NCTC10296_01258).
